Cell cycle organisation > cytokinesis > phragmoplast disassembly > NACK-PQR signalling pathway > microtubule-destabilizing kinesin (NACK)
Panicum hallii, MapMan bin assignment (PLAZA 5.0)

Identifier: 13.4.4.1.1
Parent bin: Cell cycle organisation > cytokinesis > phragmoplast disassembly > NACK-PQR signalling pathway

Genes assigned to this bin (1):
- Pahal.5G334800
